Organism: Paraburkholderia phymatum STM815. Proteins placed by automatic annotation (unreviewed entries).

Sub-pathway: 2-hydroxy-3-oxobutyl phosphate from D-ribulose 5-phosphate
Step 1 of 1: 3,4-dihydroxy-2-butanone-4-phosphate synthase (EC 4.1.99.12). Genes: ribB (Bphy_0417, B2JD93), ribB (Bphy_0619, B2JED2)
  D-ribulose 5-phosphate = (2S)-2-hydroxy-3-oxobutyl phosphate + formate + H(+) [RHEA:18457]

Sub-pathway: 5-amino-6-(D-ribitylamino)uracil from GTP
Step 1 of 4: GTP cyclohydrolase II (EC 3.5.4.25). Genes: ribA (Bphy_3240, B2JS21)
  GTP + 4 H2O = 2,5-diamino-6-hydroxy-4-(5-phosphoribosylamino)-pyrimidine + formate + 2 phosphate + 3 H(+) [RHEA:23704]
Step 2 of 4: diaminohydroxyphosphoribosylaminopyrimidine deaminase (EC 3.5.4.26); 5-amino-6-(5-phosphoribosylamino)uracil reductase (EC 1.1.1.193). Genes: Bphy_0621 (B2JED4)
  2,5-diamino-6-hydroxy-4-(5-phosphoribosylamino)-pyrimidine + H2O + H(+) = 5-amino-6-(5-phospho-D-ribosylamino)uracil + NH4(+) [RHEA:21868]
  5-amino-6-(5-phospho-D-ribitylamino)uracil + NADP(+) = 5-amino-6-(5-phospho-D-ribosylamino)uracil + NADPH + H(+) [RHEA:17845]

Pathway: riboflavin biosynthesis (cofactor biosynthesis) in Paraburkholderia phymatum STM815.
